KN540035.1_FG004 targets (part 1 of 4)
Oryza longistaminata, PlantRegMap

Method: promoter scan with the factor's binding motif, no further support

Genes with the motif in their promoter (5654):
AMDW01027797.1_FG001, KN538937.1_FG003, KN539226.1_FG009, KN538888.1_FG008, KN538709.1_FG010, KN539187.1_FG002, KN538852.1_FG013, KN540627.1_FG007, KN538681.1_FG207, KN541718.1_FG005, KN539086.1_FG007, KN538803.1_FG027, KN542171.1_FG001, KN540506.1_FG005, KN539543.1_FG008, KN538912.1_FG018, KN542536.1_FG001, KN538850.1_FG028, KN538870.1_FG005, KN538709.1_FG014, KN539276.1_FG002, AMDW01033583.1_FG001, AMDW01011769.1_FG001, KN541049.1_FG003, KN539042.1_FG020,
KN539888.1_FG007, AMDW01032259.1_FG001, KN538964.1_FG003, KN543338.1_FG002, KN546148.1_FG001, KN540841.1_FG002, KN538973.1_FG013, KN538952.1_FG011, KN541230.1_FG006, KN538815.1_FG048, KN539155.1_FG004, KN539154.1_FG001, KN538761.1_FG039, KN539146.1_FG007, KN540297.1_FG003, KN538877.1_FG014, KN539674.1_FG011, KN538915.1_FG003, KN538797.1_FG007, KN538947.1_FG001, KN540579.1_FG007, KN538851.1_FG009, KN539056.1_FG005, AMDW01141179.1_FG001, KN539918.1_FG007,
KN539921.1_FG002, KN538751.1_FG007, KN540582.1_FG002, KN538958.1_FG006, KN540922.1_FG002, KN539181.1_FG006, KN538769.1_FG025, KN538967.1_FG005, KN539183.1_FG013, KN539559.1_FG010, KN539372.1_FG006, KN538843.1_FG002, KN539434.1_FG006, KN547351.1_FG001, KN539387.1_FG006, KN538922.1_FG020, KN539475.1_FG001, KN540285.1_FG004, KN538684.1_FG154, KN538699.1_FG004, KN542550.1_FG001, KN539786.1_FG006, KN539790.1_FG013, KN539427.1_FG003, KN542600.1_FG001,
KN539343.1_FG008, KN541910.1_FG004, KN538768.1_FG020, KN539368.1_FG003, KN538907.1_FG001, KN540234.1_FG004, KN538985.1_FG007, KN539480.1_FG010, KN539899.1_FG002, AMDW01037632.1_FG001, KN543192.1_FG001, KN538934.1_FG012, KN538773.1_FG011, KN541807.1_FG004, AMDW01031010.1_FG001, AMDW01030202.1_FG001, KN538861.1_FG002, KN538860.1_FG006, KN540374.1_FG001, KN539302.1_FG011, KN539461.1_FG001, KN539264.1_FG010, KN539217.1_FG007, AMDW01039085.1_FG001, KN538947.1_FG016,
KN539032.1_FG005, KN539354.1_FG003, KN539540.1_FG007, KN541213.1_FG002, KN539244.1_FG001, KN539550.1_FG011, KN541263.1_FG002, KN538713.1_FG086, KN538699.1_FG014, KN540550.1_FG004, AMDW01040292.1_FG001, KN538782.1_FG003, KN539896.1_FG001, KN542499.1_FG002, KN538787.1_FG039, KN538708.1_FG033, AMDW01040692.1_FG001, KN539288.1_FG014, KN540528.1_FG004, KN541722.1_FG002, KN540121.1_FG002, KN540687.1_FG001, KN540987.1_FG002, AMDW01083003.1_FG001, KN538864.1_FG009,
KN538867.1_FG004, KN538741.1_FG001, KN539347.1_FG003, KN541322.1_FG002, KN540042.1_FG001, KN539030.1_FG003, KN539862.1_FG001, KN538685.1_FG149, KN539100.1_FG006, KN541303.1_FG003, AMDW01040898.1_FG001, KN540186.1_FG004, KN539668.1_FG004, KN539470.1_FG001, KN542401.1_FG003, KN538720.1_FG009, KN538907.1_FG005, KN539142.1_FG007, KN539137.1_FG009, KN538712.1_FG063, KN538921.1_FG013, KN541980.1_FG001, KN539893.1_FG001, KN540387.1_FG001, AMDW01029630.1_FG001,
KN539117.1_FG005, KN539718.1_FG006, KN539259.1_FG004, KN539997.1_FG002, KN539262.1_FG004, KN540125.1_FG002, KN538689.1_FG092, KN539356.1_FG004, KN538938.1_FG002, KN539656.1_FG007, KN542903.1_FG002, KN542632.1_FG001, KN538975.1_FG002, KN538884.1_FG003, AMDW01020448.1_FG001, KN538797.1_FG009, KN539228.1_FG009, KN539583.1_FG004, KN540936.1_FG001, KN541237.1_FG001, KN540172.1_FG003, KN538794.1_FG002, KN544906.1_FG001, KN538701.1_FG105, KN538731.1_FG005,
KN538749.1_FG009, KN538696.1_FG126, KN539640.1_FG006, KN540664.1_FG002, KN538732.1_FG012, KN543251.1_FG001, AMDW01029819.1_FG001, KN538724.1_FG089, KN539340.1_FG008, KN539078.1_FG004, KN542525.1_FG004, KN539195.1_FG018, KN541087.1_FG001, KN540971.1_FG004, KN539222.1_FG008, KN541080.1_FG002, KN539205.1_FG015, KN538692.1_FG068, KN538681.1_FG210, KN538764.1_FG005, KN538710.1_FG002, KN539307.1_FG009, KN538938.1_FG018, KN539976.1_FG011, KN540040.1_FG004,
AMDW01024895.1_FG001, KN539108.1_FG010, KN538862.1_FG037, AMDW01029231.1_FG001, KN540374.1_FG003, KN539275.1_FG001, KN540830.1_FG005, KN540211.1_FG003, KN538896.1_FG009, KN542555.1_FG001, KN540131.1_FG005, KN538972.1_FG003, AMDW01007360.1_FG001, KN542066.1_FG006, KN538719.1_FG084, KN538798.1_FG001, AMDW01036802.1_FG001, KN538894.1_FG021, KN539684.1_FG011, KN538942.1_FG007, KN547035.1_FG001, KN539674.1_FG003, KN538760.1_FG034, KN539885.1_FG013, KN539544.1_FG004,
KN538928.1_FG014, KN538706.1_FG023, KN540028.1_FG009, KN538870.1_FG004, KN542454.1_FG002, KN543586.1_FG001, KN541524.1_FG003, KN538687.1_FG137, KN539578.1_FG003, KN539770.1_FG001, KN540274.1_FG004, KN539326.1_FG007, KN538753.1_FG051, KN539432.1_FG009, KN539259.1_FG007, KN539735.1_FG006, KN541520.1_FG001, KN541832.1_FG002, KN539550.1_FG003, KN539340.1_FG010, KN541084.1_FG004, KN539204.1_FG003, KN539050.1_FG004, KN542659.1_FG002, KN541699.1_FG004,
KN540411.1_FG004, KN539124.1_FG004, KN539483.1_FG001, KN538929.1_FG005, KN540241.1_FG004, KN538816.1_FG009, KN542926.1_FG001, KN541623.1_FG001, KN538821.1_FG005, KN539085.1_FG014, KN539134.1_FG001, KN539620.1_FG005, KN539410.1_FG010, KN538818.1_FG014, AMDW01025942.1_FG001, KN543944.1_FG001, KN540629.1_FG002, AMDW01076440.1_FG001, KN543646.1_FG001, KN538725.1_FG001, AMDW01040800.1_FG001, KN543491.1_FG001, KN540037.1_FG001, KN539295.1_FG003, AMDW01040041.1_FG001,
KN539067.1_FG001, KN539380.1_FG008, AMDW01036022.1_FG001, KN538792.1_FG005, KN538722.1_FG042, KN539619.1_FG002, KN539168.1_FG008, KN544010.1_FG002, KN540784.1_FG001, KN541292.1_FG001, KN538715.1_FG055, KN538878.1_FG014, KN539078.1_FG001, KN546186.1_FG001, AMDW01038826.1_FG001, KN538821.1_FG050, KN539400.1_FG006, KN539398.1_FG002, AMDW01039681.1_FG001, KN539646.1_FG003, KN540307.1_FG004, KN539496.1_FG005, KN538729.1_FG016, AMDW01020068.1_FG001, AMDW01016049.1_FG001,
KN539988.1_FG008, KN538942.1_FG005, AMDW01040061.1_FG001, KN538997.1_FG013, KN540442.1_FG001, KN538894.1_FG047, KN545605.1_FG001, KN539507.1_FG005, KN539045.1_FG003, KN538985.1_FG019, KN539235.1_FG009, KN538903.1_FG013, KN539721.1_FG008, KN539991.1_FG013, KN538716.1_FG059, KN539190.1_FG003, KN539307.1_FG012, KN540286.1_FG007, KN540718.1_FG001, KN539025.1_FG009, KN539096.1_FG001, KN539520.1_FG006, KN538791.1_FG046, KN539228.1_FG010, KN540923.1_FG001,
KN538685.1_FG100, KN540446.1_FG006, KN538819.1_FG006, KN539774.1_FG005, KN538712.1_FG006, KN539016.1_FG011, KN539434.1_FG002, KN539958.1_FG005, KN538889.1_FG019, KN540660.1_FG004, KN538717.1_FG090, KN538873.1_FG052, KN539300.1_FG001, KN545710.1_FG001, KN541160.1_FG002, KN543360.1_FG001, KN539974.1_FG003, KN546087.1_FG001, KN538687.1_FG094, KN540366.1_FG004, KN538761.1_FG031, KN540067.1_FG001, KN539306.1_FG010, KN539770.1_FG005, KN540158.1_FG003,
KN542649.1_FG001, KN541011.1_FG002, KN538768.1_FG046, KN539750.1_FG004, AMDW01026165.1_FG001, KN538721.1_FG106, KN539575.1_FG002, KN540318.1_FG001, KN538772.1_FG004, KN539491.1_FG001, KN540993.1_FG002, KN539232.1_FG007, KN539357.1_FG005, AMDW01144084.1_FG001, KN538837.1_FG035, KN539194.1_FG010, KN539958.1_FG007, KN539921.1_FG007, AMDW01120072.1_FG001, KN538688.1_FG004, KN538726.1_FG005, KN538771.1_FG004, KN538815.1_FG012, KN538724.1_FG095, KN538747.1_FG033,
AMDW01123463.1_FG001, KN538684.1_FG001, KN549041.1_FG001, KN538872.1_FG001, KN538940.1_FG002, KN540632.1_FG003, AMDW01037657.1_FG001, KN540645.1_FG003, KN538742.1_FG013, KN540125.1_FG001, KN542764.1_FG002, KN538771.1_FG043, KN539495.1_FG001, KN539931.1_FG001, KN540598.1_FG002, KN539365.1_FG003, KN541232.1_FG004, KN539291.1_FG012, AMDW01022040.1_FG001, AMDW01033858.1_FG001, KN538841.1_FG003, KN543736.1_FG001, KN540691.1_FG006, KN538839.1_FG017, AMDW01130375.1_FG002,
KN538684.1_FG049, KN539561.1_FG002, KN538683.1_FG044, KN541360.1_FG003, KN543483.1_FG001, KN539091.1_FG008, KN540929.1_FG004, KN541800.1_FG001, KN538696.1_FG059, KN539793.1_FG006, KN539107.1_FG005, KN541010.1_FG002, KN538868.1_FG048, KN539526.1_FG004, KN540360.1_FG003, KN539832.1_FG002, KN539395.1_FG001, KN539838.1_FG006, KN540510.1_FG001, KN538995.1_FG006, KN538894.1_FG009, KN539296.1_FG009, KN539045.1_FG004, KN538723.1_FG002, KN538692.1_FG106,
KN539901.1_FG009, KN539790.1_FG009, KN539099.1_FG006, KN541469.1_FG002, KN539960.1_FG005, KN539930.1_FG008, KN538870.1_FG022, AMDW01039849.1_FG001, KN540656.1_FG004, KN538902.1_FG021, KN547628.1_FG001, KN538809.1_FG014, KN538963.1_FG004, KN538788.1_FG020, KN542216.1_FG001, KN538805.1_FG013, KN538698.1_FG012, AMDW01020957.1_FG001, KN541732.1_FG004, KN539276.1_FG008, KN538794.1_FG033, KN539514.1_FG004, KN538886.1_FG011, KN539839.1_FG001, KN538726.1_FG047,
KN541591.1_FG002, AMDW01004105.1_FG001, KN540832.1_FG002, KN539291.1_FG020, AMDW01039459.1_FG001, KN539214.1_FG009, KN540104.1_FG002, KN538923.1_FG014, KN538758.1_FG052, KN538700.1_FG092, KN539455.1_FG007, KN540259.1_FG004, KN539095.1_FG013, KN543952.1_FG001, KN538918.1_FG001, KN539899.1_FG003, AMDW01034360.1_FG001, KN539268.1_FG008, KN539885.1_FG001, KN538712.1_FG010, KN538902.1_FG003, KN539123.1_FG019, KN544803.1_FG001, KN540115.1_FG007, KN539790.1_FG003,
KN539659.1_FG006, KN539700.1_FG010, AMDW01039505.1_FG001, KN539086.1_FG022, KN538835.1_FG034, KN540239.1_FG002, KN544807.1_FG001, KN539820.1_FG004, AMDW01035940.1_FG001, KN538752.1_FG076, KN538705.1_FG004, AMDW01040167.1_FG001, KN539497.1_FG003, KN539772.1_FG009, KN539327.1_FG009, KN538798.1_FG024, KN540601.1_FG002, AMDW01085905.1_FG001, KN538732.1_FG049, KN538692.1_FG112, KN539715.1_FG004, KN541149.1_FG003, KN540835.1_FG001, KN539267.1_FG019, KN538718.1_FG068,
KN541154.1_FG003, KN539148.1_FG010, KN538814.1_FG017, KN539603.1_FG001, KN540558.1_FG002, KN542166.1_FG002, KN540060.1_FG004, KN540068.1_FG003, KN539348.1_FG012, KN539437.1_FG009, KN540565.1_FG003, KN539773.1_FG003, KN543049.1_FG001, KN540780.1_FG001, KN538761.1_FG012, KN538709.1_FG097, KN540058.1_FG006, KN539938.1_FG006, KN538968.1_FG017, KN548827.1_FG001, KN544356.1_FG001, KN538712.1_FG003, KN538687.1_FG105, KN538821.1_FG025, KN540100.1_FG001,
KN540810.1_FG001, KN540461.1_FG001, KN542504.1_FG004, AMDW01126071.1_FG001, KN539281.1_FG010, KN538692.1_FG005, KN539453.1_FG007, AMDW01038010.1_FG001, KN538726.1_FG007, KN542539.1_FG001, KN539995.1_FG003, KN543026.1_FG001, KN538815.1_FG004, KN538839.1_FG022, KN539451.1_FG011, KN540374.1_FG005, KN541251.1_FG001, AMDW01060160.1_FG001, KN541871.1_FG002, KN539525.1_FG002, KN539798.1_FG004, KN540504.1_FG003, KN539731.1_FG002, KN541004.1_FG001, KN539302.1_FG009,
KN547631.1_FG001, KN538969.1_FG001, KN541662.1_FG002, KN539479.1_FG014, KN538909.1_FG020, KN540823.1_FG006, KN539808.1_FG004, KN539950.1_FG003, KN539049.1_FG004, KN538815.1_FG008, KN541517.1_FG001, KN539008.1_FG014, KN538692.1_FG007, KN539508.1_FG001, AMDW01015807.1_FG001, KN539467.1_FG005, KN538883.1_FG009, KN539173.1_FG012, KN540492.1_FG002, KN538766.1_FG004, KN538770.1_FG030, KN540024.1_FG006, KN539097.1_FG001, KN540086.1_FG002, KN538923.1_FG004,
KN539422.1_FG002, AMDW01039320.1_FG001, KN543836.1_FG002, KN538815.1_FG050, KN539674.1_FG002, KN540402.1_FG003, KN539276.1_FG014, KN540186.1_FG002, KN539005.1_FG010, KN539160.1_FG008, KN540753.1_FG004, KN538699.1_FG086, KN539469.1_FG004, KN539976.1_FG001, KN540238.1_FG002, KN542586.1_FG001, KN541102.1_FG004, KN544635.1_FG001, KN539168.1_FG010, KN540579.1_FG005, KN540388.1_FG002, KN538688.1_FG107, KN538970.1_FG004, KN539233.1_FG004, KN538693.1_FG047,
KN538776.1_FG038, KN539348.1_FG006, KN539935.1_FG004, KN538684.1_FG104, AMDW01035893.1_FG001, KN539362.1_FG008, KN538779.1_FG021, KN540216.1_FG001, KN539727.1_FG003, KN538695.1_FG068, KN541612.1_FG001, KN539183.1_FG008, KN539831.1_FG006, KN542167.1_FG002, KN540252.1_FG002, KN539919.1_FG001, KN539156.1_FG008, KN538744.1_FG037, KN540721.1_FG001, KN539869.1_FG004, KN543160.1_FG002, KN540085.1_FG004, AMDW01023963.1_FG001, KN539438.1_FG002, KN538782.1_FG023,
KN542151.1_FG001, KN538890.1_FG015, KN541748.1_FG004, KN538731.1_FG010, KN543439.1_FG001, AMDW01040876.1_FG001, KN539231.1_FG002, KN539969.1_FG008, AMDW01010907.1_FG001, KN539201.1_FG011, KN539820.1_FG006, KN540987.1_FG003, KN540336.1_FG004, KN540283.1_FG005, KN538697.1_FG079, KN538879.1_FG003, KN540113.1_FG002, KN538984.1_FG005, KN541155.1_FG002, KN538814.1_FG018, KN540414.1_FG005, AMDW01038082.1_FG001, KN540656.1_FG001, KN538803.1_FG031, KN538687.1_FG058,
KN539045.1_FG005, KN540960.1_FG003, KN540417.1_FG001, KN542021.1_FG001, KN538739.1_FG049, KN543409.1_FG001, KN539258.1_FG001, AMDW01039294.1_FG001, KN538873.1_FG041, KN539105.1_FG005, KN539080.1_FG010, AMDW01024303.1_FG001, KN538918.1_FG007, KN540646.1_FG005, KN539597.1_FG003, KN539355.1_FG007, KN538828.1_FG005, KN538868.1_FG008, KN541663.1_FG002, KN538836.1_FG004, KN538761.1_FG042, KN539436.1_FG010, AMDW01016399.1_FG001, KN541732.1_FG002, KN538906.1_FG002,
KN541227.1_FG002, KN538717.1_FG004, KN538742.1_FG058, KN539361.1_FG003, KN538700.1_FG053, KN540800.1_FG001, AMDW01025541.1_FG001, KN539959.1_FG002, KN538773.1_FG030, KN540823.1_FG007, KN543051.1_FG001, KN538690.1_FG005, KN538950.1_FG005, KN538706.1_FG021, KN539517.1_FG008, KN539143.1_FG015, KN539512.1_FG003, KN538813.1_FG059, KN540515.1_FG003, KN539512.1_FG002, KN543225.1_FG001, KN539788.1_FG007, KN538786.1_FG012, KN540745.1_FG001, KN539424.1_FG007,
KN540383.1_FG001, KN540304.1_FG001, KN539700.1_FG005, KN539672.1_FG006, KN538825.1_FG002, KN539386.1_FG002, KN539220.1_FG013, KN538701.1_FG060, KN539055.1_FG002, AMDW01014275.1_FG001, KN539772.1_FG005, KN538746.1_FG009, KN538756.1_FG013, KN540710.1_FG002, KN542383.1_FG001, KN542763.1_FG002, KN539512.1_FG004, KN538791.1_FG019, KN538692.1_FG113, KN539576.1_FG003, KN538831.1_FG060, KN538911.1_FG004, KN538739.1_FG058, KN540669.1_FG004, KN538868.1_FG050,
KN538905.1_FG004, KN539175.1_FG001, KN540611.1_FG002, KN539116.1_FG010, KN539343.1_FG001, KN539534.1_FG001, KN538730.1_FG004, KN538746.1_FG008, KN538682.1_FG117, KN539193.1_FG005, KN539019.1_FG012, AMDW01038871.1_FG001, KN540588.1_FG001, KN542794.1_FG002, KN539558.1_FG005, KN539001.1_FG006, KN538703.1_FG092, KN538713.1_FG058, KN539273.1_FG006, KN538946.1_FG016, KN539114.1_FG015, KN539086.1_FG015, KN539760.1_FG002, KN539183.1_FG010, KN538859.1_FG042,
AMDW01032983.1_FG001, KN542399.1_FG001, KN538839.1_FG019, KN543378.1_FG001, KN541544.1_FG001, KN540167.1_FG002, KN540484.1_FG004, KN539656.1_FG004, KN539906.1_FG007, KN539461.1_FG011, KN539190.1_FG001, AMDW01006785.1_FG001, KN540537.1_FG001, KN539549.1_FG006, KN539551.1_FG003, KN538841.1_FG015, KN539315.1_FG002, KN540549.1_FG002, KN540216.1_FG004, KN539188.1_FG007, KN539458.1_FG009, KN538983.1_FG010, KN538691.1_FG150, KN540507.1_FG005, KN539871.1_FG003,
KN538712.1_FG018, KN538692.1_FG059, KN539838.1_FG005, KN542592.1_FG001, KN540422.1_FG007, KN539418.1_FG005, AMDW01040642.1_FG001, KN540925.1_FG001, KN541046.1_FG004, KN539318.1_FG013, KN543551.1_FG001, KN541413.1_FG002, KN540067.1_FG005, KN539536.1_FG006, KN538759.1_FG029, KN539117.1_FG008, KN540786.1_FG004, AMDW01077629.1_FG001, KN540918.1_FG004, KN541757.1_FG001, KN545752.1_FG001, KN538767.1_FG002, KN539410.1_FG011, KN539683.1_FG004, KN539559.1_FG011,
KN539483.1_FG005, KN538834.1_FG044, KN538842.1_FG006, KN539868.1_FG001, KN540366.1_FG005, KN541149.1_FG002, KN539184.1_FG004, KN539587.1_FG002, KN538893.1_FG029, KN538721.1_FG101, KN540587.1_FG002, KN540742.1_FG004, AMDW01034132.1_FG001, KN538766.1_FG047, KN539873.1_FG003, KN539568.1_FG001, KN538883.1_FG026, KN539093.1_FG005, KN540124.1_FG004, KN539179.1_FG009, KN538759.1_FG036, AMDW01003681.1_FG001, KN542034.1_FG003, KN540588.1_FG004, KN539586.1_FG009,
KN539582.1_FG005, KN540372.1_FG005, KN538842.1_FG023, KN539605.1_FG007, KN538946.1_FG001, KN539650.1_FG003, KN539473.1_FG005, KN543433.1_FG002, KN539291.1_FG013, KN539859.1_FG009, KN541489.1_FG002, KN538903.1_FG001, KN539220.1_FG002, KN542274.1_FG001, KN538993.1_FG005, KN539256.1_FG009, KN538965.1_FG012, KN538682.1_FG274, KN539589.1_FG003, KN538807.1_FG045, KN539690.1_FG003, KN538783.1_FG043, KN541649.1_FG003, KN539757.1_FG005, KN539046.1_FG001,
KN539030.1_FG006, KN541273.1_FG002, KN539232.1_FG004, KN544377.1_FG001, KN539108.1_FG014, KN539203.1_FG004, KN539874.1_FG003, KN539201.1_FG006, KN538711.1_FG007, KN541262.1_FG003, KN540475.1_FG001, KN538707.1_FG060, KN539188.1_FG012, KN540378.1_FG002, AMDW01025374.1_FG001, KN539850.1_FG008, AMDW01040444.1_FG001, KN539091.1_FG011, KN545293.1_FG001, KN540282.1_FG009, AMDW01079598.1_FG001, KN539027.1_FG003, KN538807.1_FG058, AMDW01009915.1_FG001, KN540355.1_FG003,
KN538877.1_FG011, KN539420.1_FG009, KN540600.1_FG009, KN540204.1_FG002, KN540385.1_FG002, KN539324.1_FG003, KN540692.1_FG003, KN539061.1_FG002, AMDW01034524.1_FG001, KN543108.1_FG001, KN541956.1_FG001, KN541066.1_FG003, KN538962.1_FG011, AMDW01026945.1_FG001, KN538814.1_FG038, KN538726.1_FG046, KN540085.1_FG002, KN542939.1_FG002, KN538717.1_FG010, KN540473.1_FG007, KN540985.1_FG003, KN539531.1_FG003, KN540016.1_FG002, KN538900.1_FG014, KN539732.1_FG003,
KN538736.1_FG045, KN540043.1_FG008, KN544099.1_FG001, KN539002.1_FG003, KN539572.1_FG008, KN542922.1_FG001, KN539061.1_FG014, KN540541.1_FG005, KN538683.1_FG006, KN542202.1_FG002, KN540742.1_FG001, KN539290.1_FG010, KN542160.1_FG001, KN538861.1_FG008, KN541484.1_FG001, KN538959.1_FG014, KN539446.1_FG004, KN543516.1_FG001, KN538821.1_FG004, KN539088.1_FG014, KN538854.1_FG030, AMDW01020289.1_FG001, KN538954.1_FG012, KN539984.1_FG002, KN540098.1_FG001,
KN538756.1_FG066, KN538913.1_FG004, KN538778.1_FG058, KN542719.1_FG001, KN538822.1_FG003, KN538995.1_FG023, KN541690.1_FG002, KN538802.1_FG025, KN543395.1_FG001, KN539240.1_FG011, KN543628.1_FG001, AMDW01036309.1_FG001, KN538875.1_FG027, KN540666.1_FG001, KN539352.1_FG008, KN538813.1_FG058, KN541813.1_FG001, KN538778.1_FG037, KN542172.1_FG001, KN542312.1_FG002, KN542761.1_FG001, KN543663.1_FG001, KN539015.1_FG006, KN538795.1_FG005, AMDW01072789.1_FG001,
KN538725.1_FG006, AMDW01085632.1_FG001, KN539999.1_FG001, KN540011.1_FG002, KN538921.1_FG011, KN540047.1_FG002, KN538956.1_FG008, KN541731.1_FG001, KN538693.1_FG054, KN539533.1_FG007, KN538693.1_FG137, KN539826.1_FG002, KN541649.1_FG001, KN538791.1_FG012, KN539630.1_FG004, KN539359.1_FG016, KN539755.1_FG009, KN539648.1_FG003, KN541761.1_FG001, KN540488.1_FG006, KN539753.1_FG004, KN539291.1_FG009, KN540505.1_FG003, KN539391.1_FG004, KN541228.1_FG001,
KN539594.1_FG006, KN539493.1_FG002, KN538883.1_FG001, KN543142.1_FG001, KN538727.1_FG083, KN538819.1_FG010, KN538939.1_FG016, KN538852.1_FG008, KN538723.1_FG013, AMDW01030066.1_FG001, KN538911.1_FG013, KN542578.1_FG001, KN543229.1_FG001, KN538885.1_FG008, KN545432.1_FG001, KN538864.1_FG043, KN538715.1_FG122, KN538993.1_FG009, KN538732.1_FG035, KN539047.1_FG011, KN539295.1_FG008, KN538751.1_FG065, KN539432.1_FG011, KN538985.1_FG022, KN540155.1_FG002,
KN543814.1_FG001, KN538682.1_FG177, KN540149.1_FG001, KN539057.1_FG015, KN544054.1_FG001, KN539842.1_FG007, KN540998.1_FG002, KN539161.1_FG013, KN538682.1_FG261, KN540922.1_FG004, KN542114.1_FG001, KN539220.1_FG012, KN538885.1_FG011, KN543547.1_FG001, KN540058.1_FG003, KN543667.1_FG001, KN540385.1_FG006, AMDW01022614.1_FG001, KN539318.1_FG009, KN538721.1_FG021, KN538681.1_FG226, KN539067.1_FG007, KN539319.1_FG001, KN541549.1_FG004, KN539557.1_FG006,
KN538704.1_FG038, KN538841.1_FG022, KN538787.1_FG006, KN540291.1_FG003, KN538868.1_FG043, KN538975.1_FG001, KN541614.1_FG001, KN539962.1_FG002, KN539938.1_FG003, KN539233.1_FG005, KN540660.1_FG002, KN540078.1_FG006, KN539062.1_FG001, KN540325.1_FG001, AMDW01039689.1_FG001, KN538770.1_FG008, KN540613.1_FG002, AMDW01003903.1_FG001, KN538732.1_FG014, KN539323.1_FG004, KN538758.1_FG010, KN539382.1_FG001, AMDW01025953.1_FG001, KN542112.1_FG002, KN538782.1_FG005,
KN538994.1_FG012, KN539085.1_FG011, KN538692.1_FG041, KN540420.1_FG001, KN538692.1_FG040, KN538919.1_FG023, AMDW01016945.1_FG001, KN539966.1_FG006, KN540382.1_FG003, KN540912.1_FG002, KN541673.1_FG002, KN541667.1_FG002, KN538688.1_FG102, KN539713.1_FG001, KN538920.1_FG006, KN539515.1_FG006, KN540558.1_FG003, KN539822.1_FG010, KN540410.1_FG008, KN539545.1_FG003, KN540742.1_FG003, AMDW01031762.1_FG001, KN539469.1_FG003, KN539147.1_FG006, KN538998.1_FG003,
KN543648.1_FG001, KN539727.1_FG004, KN539318.1_FG012, KN539420.1_FG006, KN541234.1_FG001, KN539096.1_FG002, KN539044.1_FG016, KN539745.1_FG004, AMDW01039549.1_FG001, KN539824.1_FG004, KN540958.1_FG001, KN539656.1_FG002, KN538683.1_FG068, KN538696.1_FG115, KN541389.1_FG001, KN538841.1_FG020, KN540925.1_FG002, KN538682.1_FG205, KN541334.1_FG004, KN539196.1_FG004, AMDW01003192.1_FG001, KN539028.1_FG001, KN540812.1_FG001, KN540053.1_FG001, KN538711.1_FG013,
KN542803.1_FG002, KN539575.1_FG013, KN538747.1_FG010, KN539745.1_FG007, KN540173.1_FG003, KN539740.1_FG001, KN538876.1_FG040, KN538814.1_FG003, KN540285.1_FG006, KN538705.1_FG047, KN539115.1_FG003, KN538684.1_FG015, KN538683.1_FG008, KN539310.1_FG006, KN540046.1_FG006, KN539549.1_FG009, KN539827.1_FG003, KN539348.1_FG013, KN539395.1_FG003, KN539382.1_FG005, KN540148.1_FG003, KN538684.1_FG152, KN543397.1_FG001, KN539080.1_FG017, KN545330.1_FG001,
KN540852.1_FG004, KN539135.1_FG015, AMDW01022039.1_FG001, KN539253.1_FG008, KN542739.1_FG002, KN539707.1_FG006, KN538807.1_FG015, KN538819.1_FG005, KN538718.1_FG059, KN538768.1_FG045, KN539836.1_FG002, AMDW01028025.1_FG001, KN538699.1_FG015, KN540867.1_FG002, KN540249.1_FG003, KN538898.1_FG019, KN539706.1_FG009, KN540920.1_FG002, KN539895.1_FG007, KN538711.1_FG091, AMDW01060630.1_FG001, KN539532.1_FG012, KN539636.1_FG007, KN541292.1_FG003, KN540545.1_FG003,
KN542335.1_FG001, KN538699.1_FG083, KN542535.1_FG001, KN539483.1_FG010, KN541424.1_FG002, KN542199.1_FG001, KN538897.1_FG005, KN538928.1_FG024, KN539303.1_FG001, KN542414.1_FG001, KN540053.1_FG005, KN540284.1_FG002, AMDW01033266.1_FG001, KN538687.1_FG003, KN542445.1_FG001, KN542922.1_FG002, KN539147.1_FG009, KN540801.1_FG003, KN541282.1_FG003, KN540620.1_FG006, KN539365.1_FG010, KN538742.1_FG010, KN538745.1_FG027, KN538745.1_FG001, KN540163.1_FG002,
KN540637.1_FG002, KN539529.1_FG006, AMDW01064621.1_FG001, KN539527.1_FG002, KN538691.1_FG008, KN540360.1_FG006, KN538935.1_FG004, KN541057.1_FG003, KN539884.1_FG005, KN538824.1_FG010, KN539365.1_FG006, KN540399.1_FG008, KN539113.1_FG013, KN538793.1_FG004, KN539183.1_FG007, KN539397.1_FG009, KN539487.1_FG003, KN538932.1_FG017, KN538685.1_FG040, AMDW01015502.1_FG001, KN541154.1_FG006, KN542471.1_FG004, AMDW01026545.1_FG001, KN539881.1_FG001, KN541778.1_FG001,
AMDW01040829.1_FG001, KN539164.1_FG006, KN538799.1_FG040, KN543399.1_FG001, KN538708.1_FG089, KN538682.1_FG023, KN540858.1_FG002, KN538804.1_FG019, KN539657.1_FG003, KN538755.1_FG001, KN538736.1_FG060, KN540014.1_FG002, KN541005.1_FG002, KN538681.1_FG224, AMDW01034680.1_FG001, KN539681.1_FG007, KN540575.1_FG003, KN539270.1_FG004, KN540026.1_FG006, KN538788.1_FG030, KN538890.1_FG012, KN539052.1_FG009, KN538824.1_FG012, KN541339.1_FG001, KN539109.1_FG011,
KN540224.1_FG001, KN539038.1_FG011, KN546827.1_FG001, KN540909.1_FG001, KN538858.1_FG025, KN539515.1_FG007, KN540516.1_FG004, AMDW01016541.1_FG001, KN539379.1_FG004, KN538826.1_FG013, AMDW01016387.1_FG001, KN538922.1_FG007, AMDW01020764.1_FG001, KN541301.1_FG001, KN541838.1_FG002, KN538975.1_FG004, KN539424.1_FG002, KN538766.1_FG017, KN539453.1_FG004, KN538718.1_FG072, KN539348.1_FG017, KN538760.1_FG053, KN539287.1_FG009, KN540251.1_FG002, KN538931.1_FG006,
KN538765.1_FG048, KN539617.1_FG009, KN538942.1_FG009, KN540304.1_FG003, KN540767.1_FG002, KN541122.1_FG002, KN538745.1_FG072, KN538881.1_FG037, KN538920.1_FG015, KN538723.1_FG007, KN538889.1_FG009, KN541160.1_FG001, KN538840.1_FG027, KN539822.1_FG012, KN540259.1_FG003, KN541839.1_FG003, KN540113.1_FG001, KN541782.1_FG001, AMDW01072115.1_FG001, KN538766.1_FG009, KN539031.1_FG012, KN538852.1_FG006, KN539392.1_FG012, KN539417.1_FG007, KN539179.1_FG002,
KN538775.1_FG006, KN538739.1_FG017, KN538683.1_FG099, KN539522.1_FG002, KN538877.1_FG002, KN539315.1_FG001, KN540781.1_FG004, KN538683.1_FG107, AMDW01008241.1_FG001, KN539034.1_FG004, KN540515.1_FG005, KN541169.1_FG001, KN538726.1_FG001, KN542564.1_FG002, KN539000.1_FG001, KN540941.1_FG003, AMDW01029813.1_FG001, KN541428.1_FG001, KN539463.1_FG007, KN540998.1_FG001, KN538947.1_FG003, KN538686.1_FG142, KN538757.1_FG014, KN539764.1_FG006, KN542149.1_FG002,
KN540550.1_FG003, KN538731.1_FG062, KN538792.1_FG007, KN538691.1_FG109, KN538887.1_FG017, KN538687.1_FG069, KN538688.1_FG104, KN539047.1_FG002, KN539288.1_FG010, KN538819.1_FG039, KN539393.1_FG006, KN539753.1_FG007, KN540036.1_FG006, KN538869.1_FG007, AMDW01037803.1_FG001, KN539490.1_FG006, KN539454.1_FG010, KN538826.1_FG003, KN538821.1_FG038, KN538756.1_FG018, KN540707.1_FG002, KN539116.1_FG002, KN540886.1_FG003, KN539564.1_FG009, KN539700.1_FG003,
KN540628.1_FG002, KN539025.1_FG021, KN544429.1_FG001, KN539265.1_FG004, KN540113.1_FG003, KN538832.1_FG007, KN538743.1_FG011, KN540579.1_FG002, KN540674.1_FG003, KN538790.1_FG008, KN539098.1_FG012, KN539605.1_FG002, KN540357.1_FG004, KN542079.1_FG001, KN539465.1_FG012, KN539358.1_FG005, KN538796.1_FG018, KN541292.1_FG002, KN541242.1_FG002, KN539612.1_FG006, KN538740.1_FG009, AMDW01035417.1_FG001, KN538757.1_FG011, KN538885.1_FG042, KN540057.1_FG001,
AMDW01039762.1_FG001, KN538780.1_FG016, AMDW01044323.1_FG001, KN539079.1_FG001, KN542397.1_FG001, KN543976.1_FG001, KN539924.1_FG001, KN542405.1_FG003, KN540150.1_FG004, KN539505.1_FG003, KN538831.1_FG009, KN538924.1_FG005, AMDW01040540.1_FG001, KN544372.1_FG001, KN539183.1_FG004, KN538682.1_FG136, KN538701.1_FG059, KN539517.1_FG001, KN539231.1_FG010, KN538715.1_FG021, KN539442.1_FG005, AMDW01012599.1_FG001, KN541054.1_FG001, AMDW01009619.1_FG001, KN538689.1_FG089,
KN539226.1_FG011, KN542213.1_FG001, KN539795.1_FG007, KN539189.1_FG005, KN540553.1_FG002, KN539715.1_FG001, AMDW01038622.1_FG001, AMDW01028672.1_FG001, KN541859.1_FG001, KN540541.1_FG004, KN539099.1_FG010, KN541193.1_FG003, KN539315.1_FG004, KN543711.1_FG001, KN539451.1_FG005, KN539808.1_FG001, KN538877.1_FG016, KN539117.1_FG007, KN539796.1_FG002, KN540080.1_FG001, KN538865.1_FG020, AMDW01027644.1_FG001, AMDW01035872.1_FG001, KN539914.1_FG007, KN539696.1_FG007,
KN538818.1_FG050, KN540710.1_FG003, KN539796.1_FG009, KN538695.1_FG042, KN538711.1_FG097, KN539656.1_FG008, KN539550.1_FG002, KN539432.1_FG003, KN539497.1_FG008, KN539351.1_FG004, KN538943.1_FG015, KN541908.1_FG001, KN539184.1_FG001, KN540142.1_FG001, KN545523.1_FG001, KN541692.1_FG001, AMDW01031591.1_FG001, KN540108.1_FG001, KN538683.1_FG143, KN538765.1_FG013, KN542175.1_FG001, KN539251.1_FG002, KN539239.1_FG005, KN540128.1_FG002, KN539667.1_FG001
